One subsystem of AGORA2 Collinsella massiliensis An5, a genome-scale metabolic model of Collinsella massiliensis An5, version 2.01: 18 reactions and 4 genes.

reaction | equation | compartment | EC | gene rule | PMID
Hydrolysis of L-alanyl-L-aspartate | L-alanyl-L-aspartate + Water <-> L-alanine + L-aspartate | cytosol | 3.4.11.23 | B5G02_RS07645 or (B5G02_RS04110 or B5G02_RS00260) or B5G02_RS05435 | -
Hydrolysis of L-alanyl-L-glutamine | L-alanyl-L-glutamine + Water <-> L-alanine + L-glutamine | cytosol | 3.4.11.23 | B5G02_RS07645 or (B5G02_RS04110 or B5G02_RS00260) or B5G02_RS05435 | -
Hydrolysis of L-alanyl-L-glutamate | L-alanyl-L-glutamate + Water <-> L-alanine + L-glutamate | cytosol | 3.4.11.23 | B5G02_RS07645 or (B5G02_RS04110 or B5G02_RS00260) or B5G02_RS05435 | -
Hydrolysis of L-alanylglycine | L-alanylglycine + Water <-> L-alanine + Glycine | cytosol | 3.4.11.23 | B5G02_RS07645 or (B5G02_RS00260 or B5G02_RS04110) or B5G02_RS05435 | -
Hydrolysis of L-alanyl-L-histidine | L-alanyl-L-histidine + Water <-> L-alanine + L-histidine | cytosol | 3.4.11.23 | B5G02_RS07645 or (B5G02_RS00260 or B5G02_RS04110) or B5G02_RS05435 | -
Hydrolysis of L-alanyl-L-leucine | L-alanyl-L-leucine + Water <-> L-alanine + L-leucine | cytosol | 3.4.11.23 | B5G02_RS07645 or (B5G02_RS04110 or B5G02_RS00260) or B5G02_RS05435 | -
Hydrolysis of L-alanyl-L-threonine | L-alanyl-L-threonine + Water <-> L-alanine + L-threonine | cytosol | 3.4.11.23 | B5G02_RS07645 or (B5G02_RS00260 or B5G02_RS04110) or B5G02_RS05435 | -
Hydrolysis of L-methionyl-L-alanine | Water + L-methionyl-L-alanine <-> L-alanine + L-methionine | cytosol | 3.4.11.23 | B5G02_RS07645 or (B5G02_RS04110 or B5G02_RS00260) or B5G02_RS05435 | -
Hydrolysis of Glycyl-L-methionine | Glycyl-L-methionine + Water <-> Glycine + L-methionine | cytosol | 3.4.11.23 | B5G02_RS07645 or (B5G02_RS04110 or B5G02_RS00260) or B5G02_RS05435 | -
Hydrolysis of Glycyl-L-asparagine | Glycyl-L-asparagine + Water <-> L-asparagine + Glycine | cytosol | 3.4.11.23 | B5G02_RS07645 or (B5G02_RS04110 or B5G02_RS00260) or B5G02_RS05435 | -
Hydrolysis of Glycyl-L-aspartate | Glycyl-L-aspartate + Water <-> L-aspartate + Glycine | cytosol | 3.4.11.23 | B5G02_RS07645 or (B5G02_RS04110 or B5G02_RS00260) or B5G02_RS05435 | -
Hydrolysis of Glycyl-L-glutamine | Glycyl-L-glutamine + Water <-> L-glutamine + Glycine | cytosol | 3.4.11.23 | B5G02_RS07645 or (B5G02_RS04110 or B5G02_RS00260) or B5G02_RS05435 | -
Hydrolysis of Glycyl-L-glutamate | Glycyl-L-glutamate + Water <-> L-glutamate + Glycine | cytosol | 3.4.11.23 | B5G02_RS07645 or (B5G02_RS00260 or B5G02_RS04110) or B5G02_RS05435 | -
Hydrolysis of Glycylleucine | Glycylleucine + Water <-> Glycine + L-leucine | cytosol | 3.4.11.2 | B5G02_RS07645 or (B5G02_RS04110 or B5G02_RS00260) or B5G02_RS05435 | -
Hydrolysis of Glycylphenylalanine | Glycylphenylalanine + Water <-> Glycine + L-phenylalanine | cytosol | 3.4.11.2 | B5G02_RS07645 or (B5G02_RS04110 or B5G02_RS00260) or B5G02_RS05435 | -
Hydrolysis of Prolylglycine | Glycylproline + Water <-> Glycine + L-proline | cytosol | 3.4.13.18 | B5G02_RS07645 or (B5G02_RS00260 or B5G02_RS04110) or B5G02_RS05435 | -
Hydrolysis of Glycyl-L-tyrosine | Glycyl-L-tyrosine + Water <-> Glycine + L-tyrosine | cytosol | 3.4.11.23 | B5G02_RS07645 or (B5G02_RS00260 or B5G02_RS04110) or B5G02_RS05435 | -
Gly-Cys aminopeptidase | Gly-Cys + Water -> L-cysteine + Glycine | cytosol | - | B5G02_RS07645 or (B5G02_RS00260 or B5G02_RS04110) or B5G02_RS05435 | -

Subsystem: Peptide metabolism